External stimuli response > symbiont > symbiosis signalling pathway > calcium cation channel (DMI1/Pollux/Castor)
Trifolium pratense, MapMan bin assignment (PLAZA 5.0)

Identifier: 26.10.1.4
Parent bin: External stimuli response > symbiont > symbiosis signalling pathway

Genes assigned to this bin (3):
- TPR.G14022
- TPR.G2132
- TPR.G33007
